One subsystem of EMBL GEMs Haematomicrobium sanguinis DSM 21259, a genome-scale metabolic model of Haematomicrobium sanguinis DSM 21259: 9 reactions and 10 genes.
The model file names no subsystems; reactions are grouped by the subsystem or pathway that their identifiers have in BiGG, VMH, KEGG or MetaCyc, so a group may be only a fragment of its pathway.

reaction | equation | compartment | EC | gene rule | PMID
Beta-D-Glucose-6-phosphate NADP+ 1-oxoreductase | NADP+ + Beta D glucose 6 phosphate -> 6-phospho-D-glucono-1,5-lactone + H+ + NADPH | cytosol | 1.1.1.49 | WP_035745826.1 | -
Glucose 6-phosphate dehydrogenase | D-Glucose 6-phosphate + NADP+ <-> 6-phospho-D-glucono-1,5-lactone + H+ + NADPH | cytosol | 1.1.1.49 | WP_026530433.1 or WP_035745826.1 | -
6-phosphogluconolactonase | 6-phospho-D-glucono-1,5-lactone + H2O -> 6-Phospho-D-gluconate + H+ | cytosol | 3.1.1.31 | WP_026530434.1 | -
Phosphogluconate dehydrogenase | 6-Phospho-D-gluconate + NADP+ -> CO2 + NADPH + D-Ribulose 5-phosphate | cytosol | 1.1.1.44 | WP_026530092.1 or WP_026530814.1 | -
Ribulose 5-phosphate 3-epimerase | D-Ribulose 5-phosphate <-> D-Xylulose 5-phosphate | cytosol | 5.1.3.1 | WP_026530637.1 | -
Transketolase | Alpha-D-Ribose 5-phosphate + D-Xylulose 5-phosphate <-> Glyceraldehyde 3-phosphate + Sedoheptulose 7-phosphate | cytosol | 2.2.1.1 | WP_084157199.1 | -
Transaldolase | Glyceraldehyde 3-phosphate + Sedoheptulose 7-phosphate <-> D-Erythrose 4-phosphate + D-Fructose 6-phosphate | cytosol | 2.2.1.2 | WP_026530431.1 | -
Transketolase | D-Erythrose 4-phosphate + D-Xylulose 5-phosphate <-> D-Fructose 6-phosphate + Glyceraldehyde 3-phosphate | cytosol | 2.2.1.1 | WP_084157199.1 | -
Ribose-5-phosphate isomerase | Alpha-D-Ribose 5-phosphate <-> D-Ribulose 5-phosphate | cytosol | 5.3.1.6 | WP_026530599.1 or WP_026530777.1 | -

Genes: WP_035745826.1, WP_026530433.1, WP_026530092.1, WP_026530814.1, WP_026530434.1, WP_026530637.1, WP_026530599.1, WP_026530777.1, WP_026530431.1, WP_084157199.1

Subsystem: Pentose phosphate pathway